Methylglyoxal degradation in Pseudideonella sakaiensis

Class: Secondary metabolite metabolism. Proteins placed by automatic annotation (unreviewed entries).

Sub-pathway: (R)-lactate from methylglyoxal
Step 2 of 2: hydroxyacylglutathione hydrolase (EC 3.1.2.6). Genes: gloB (ISF6_5094, A0A0K8NXH3)
  an S-(2-hydroxyacyl)glutathione + H2O = a 2-hydroxy carboxylate + glutathione + H(+) [RHEA:21864]
